A KEGG organism pathway
Organism: Sphingobium cloacae (Prokaryotes > Bacteria > Alphaproteobacteria > Sphingobium)
Genes are placed on KEGG's reference pathway by orthology. The organism may not use every step.
Only part of this genome's gene assignments is listed here.

## Reaction sequence 1
(1) Sulfate <=> Adenylyl sulfate. ATP + Sulfate <=> Diphosphate + Adenylyl sulfate (R00529, EC 2.7.7.4). Catalysed by bifunctional enzyme CysN/CysC: SCLO_1015850; sulfate adenylyltransferase subunit 2: SCLO_1015840.
(2) Adenylyl sulfate => 3'-Phosphoadenylyl sulfate. ATP + Adenylyl sulfate <=> ADP + 3'-Phosphoadenylyl sulfate (R00509, EC 2.7.1.25). Catalysed by bifunctional enzyme CysN/CysC: SCLO_1015850.
(3) 3'-Phosphoadenylyl sulfate => Sulfite. Thioredoxin + 3'-Phosphoadenylyl sulfate <=> Thioredoxin disulfide + Sulfite + Adenosine 3',5'-bisphosphate (R02021, EC 1.8.4.8). Catalysed by phosphoadenosine phosphosulfate reductase: SCLO_1009990.
(4) Sulfite <=> Hydrogen sulfide. Hydrogen sulfide + 3 NADP+ + 3 H2O <=> Sulfite + 3 NADPH + 3 H+ (R00858, EC 1.8.1.2). Catalysed by sulfite reductase (NADPH) flavoprotein alpha-component: SCLO_1030120; sulfite reductase (NADPH) hemoprotein beta-component: SCLO_1009970, SCLO_1030130.

## Reaction sequence 2
(1) L-Serine => O-Acetyl-L-serine. L-Serine + Acetyl-CoA <=> O-Acetyl-L-serine + CoA (R00586, EC 2.3.1.30). Catalysed by serine O-acetyltransferase: SCLO_1008450.
(2) O-Acetyl-L-serine + Hydrogen sulfide => L-Cysteine. O-Acetyl-L-serine + Hydrogen sulfide <=> L-Cysteine + Acetate (R00897, EC 2.5.1.47). Catalysed by cysteine synthase: SCLO_1029240, SCLO_1031290, SCLO_3001270.

## Further reactions
* 3-(Methylthio)propanoyl-CoA => 3-(Methylthio)acryloyl-CoA. 3-(Methylthio)propanoyl-CoA + Acceptor <=> 3-(Methylthio)acryloyl-CoA + Reduced acceptor (R11130, EC 1.3.99.41). Catalysed by 3-(methylsulfanyl)propanoyl-CoA dehydrogenase: SCLO_1031130.
* 3'-Phosphoadenylyl sulfate => Adenylyl sulfate. 3'-Phosphoadenylyl sulfate + H2O <=> Adenylyl sulfate + Orthophosphate (R00508, EC 3.1.3.7). Catalysed by 3'(2'), 5'-bisphosphate nucleotidase: SCLO_1031480.
* O-Succinyl-L-homoserine + Hydrogen sulfide => Succinate + L-Homocysteine. O-Succinyl-L-homoserine + Hydrogen sulfide <=> L-Homocysteine + Succinate (R01288, EC 2.5.1.48). Catalysed by cystathionine gamma-synthase: SCLO_1030140.
* Hydrogen sulfide => Polysulfide. n Hydrogen sulfide + n Quinone <=> Polysulfide + n Hydroquinone (R10152, EC 1.8.5.4). Catalysed by sulfide:quinone oxidoreductase: SCLO_1003960.
* Thiosulfate => Sulfite. Thiosulfate + Cyanide ion <=> Sulfite + Thiocyanate (R01931, EC 2.8.1.1). Catalysed by thiosulfate/3-mercaptopyruvate sulfurtransferase: SCLO_1030000.
* L-Homoserine => O-Succinyl-L-homoserine. Succinyl-CoA + L-Homoserine <=> CoA + O-Succinyl-L-homoserine (R01777, EC 2.3.1.46). Catalysed by homoserine O-acetyltransferase/O-succinyltransferase: SCLO_1021350.

## Other genes on the map
* SCLO_1010880: hypothetical protein [K15553]
* SCLO_1010870: binding-protein-dependent transport system innermembrane protein [K15554]
* SCLO_1010860: sulfonate ABC transporter ATP-binding protein [K15555; EC 7.6.2.14]

The pathway described above: Sulfur metabolism - Sphingobium cloacae
KEGG pathway sclo00920
Class: Metabolism > Energy metabolism

Sulfur is an essential element for life and the metabolism of organic sulfur compounds plays an important role in the global sulfur cycle. Sulfur occurs in various oxidation states ranging from +6 in sulfate to -2 in sulfide (H2S). Sulfate reduction can occur in both an energy consuming assimilatory pathway and an energy producing dissimilatory pathway. The assimilatory pathway, which is found in a wide range of organisms, produces reduced sulfur compounds for the biosynthesis of S-containing amino acids and does not lead to direct excretion of sulfide. In the dissimilatory pathway, which is restricted to obligatory anaerobic bacterial and archaeal lineages, sulfate (or sulfur) is the terminal electron acceptor of the respiratory chain producing large quantities of inorganic sulfide. Both pathways start from the activation of sulfate by reaction with ATP to form adenylyl sulfate (APS). In the assimilatory pathway APS is converted to 3'-phosphoadenylyl sulfate (PAPS) and then reduced to sulfite, and sulfite is further reduced to sulfide by the assimilatory sulfite reductase. In the dissimilatory pathway APS is directly reduced to sulfite, and sulfite is further reduced to sulfide by the dissimilatory sulfite reductase. The capacity for oxidation of sulfur is quite widespread among bacteria and archaea, comprising phototrophs and chemolithoautotrophs. The SOX (sulfur-oxidation) system is a well-known sulfur oxidation pathway and is found in both photosynthetic and non-photosynthetic sulfur-oxidizing bacteria. Green sulfur bacteria and purple sulfur bacteria carry out anoxygenic photosynthesis with reduced sulfur compounds such as sulfide and elemental sulfur, as well as thiosulfate (in some species with the SOX system), as the electron donor for photoautotrophic growth. In some chemolithoautotrophic sulfur oxidizers (such as Thiobacillus denitrificans), it has been suggested that dissimilatory sulfur reduction enzymes operate in the reverse direction, forming a sulfur oxidation pathway from sulfite to APS and then to sulfate.

## Modules complete in this genome
* Cysteine biosynthesis, serine => cysteine (M00021)
* Assimilatory sulfate reduction, sulfate => H2S (M00176)
